MapMan bin: Chromatin organisation > organelle machinery > plastid nucleoid-associated activities > regulatory protein (TCP34)
Species: Coffea canephora
Database: MapMan bin assignment (PLAZA 5.0)
Identifier: 12.6.2.2
Parent bin: Chromatin organisation > organelle machinery > plastid nucleoid-associated activities

Genes assigned to this bin (1):
- Cc11_g15700
